Organism: Cnemophilus loriae. Proteins placed by automatic annotation (unreviewed entries).

Other members. Genes: Phkb (CNELOR_R12884, A0A7K8A9K3), Phka1 (CNELOR_R05508, A0A7K8APE1), Phka2 (CNELOR_R08013, A0A7K8BB63)

Pathway: glycogen metabolism (glycan biosynthesis) in Cnemophilus loriae.
